Organism: Accipiter nisus. Proteins placed by automatic annotation (unreviewed entries).

Member: aldose 1-epimerase (EC 5.1.3.3). Genes: ENSANIG00000002020.1 (A0A8B9RQH3)
  alpha-D-glucose = beta-D-glucose [RHEA:10264]
  alpha-D-galactose = beta-D-galactose [RHEA:28675]
Member: hexokinase (EC 2.7.1.1); glucokinase (EC 2.7.1.2). Genes: ENSANIG00000017637.1 (A0A8B9NMP0), ENSANIG00000017392.1 (A0A8B9NZM7), ENSANIG00000017635.1 (A0A8B9NZW2)
  D-glucose + ATP = D-glucose 6-phosphate + ADP + H(+) [RHEA:17825]
  a D-hexose + ATP = a D-hexose 6-phosphate + ADP + H(+) [RHEA:22740]
Member: hexokinase (EC 2.7.1.1); glucokinase (EC 2.7.1.2). Genes: ENSANIG00000010120.1 (A0A8B9MVJ9), ENSANIG00000017392.1 (A0A8B9NN54)
  D-glucose + ATP = D-glucose 6-phosphate + ADP + H(+) [RHEA:17825]
  a D-hexose + ATP = a D-hexose 6-phosphate + ADP + H(+) [RHEA:22740]
  D-fructose + ATP = D-fructose 6-phosphate + ADP + H(+) [RHEA:16125]
Member: hexokinase (EC 2.7.1.1); glucokinase (EC 2.7.1.2). Genes: ENSANIG00000007045.1 (A0A8B9ML09), ENSANIG00000017392.1 (A0A8B9NLC4)
  D-glucose + ATP = D-glucose 6-phosphate + ADP + H(+) [RHEA:17825]
  a D-hexose + ATP = a D-hexose 6-phosphate + ADP + H(+) [RHEA:22740]
  D-fructose + ATP = D-fructose 6-phosphate + ADP + H(+) [RHEA:16125]
  D-mannose + ATP = D-mannose 6-phosphate + ADP + H(+) [RHEA:11028]

Pathway: hexose metabolism (carbohydrate metabolism) in Accipiter nisus.
